A KEGG organism pathway
Organism: Rhodococcus sacchari (Prokaryotes > Bacteria > Actinomycetota > Rhodococcus)
Derived from the reference map by orthology, which does not show that the pathway is active here.
Only part of this genome's gene assignments is listed here.

[Reaction sequence 1]
1) 3-Phospho-D-glycerate <=> 3-Phosphonooxypyruvate. 3-Phospho-D-glycerate + NAD+ <=> 3-Phosphonooxypyruvate + NADH + H+ (R01513, EC 1.1.1.95). Catalysed by D-3-phosphoglycerate dehydrogenase / 2-oxoglutarate reductase: serA (OED52_13115).
2) 3-Phosphonooxypyruvate <=> O-Phospho-L-serine. O-Phospho-L-serine + 2-Oxoglutarate <=> 3-Phosphonooxypyruvate + L-Glutamate (R04173, EC 2.6.1.52). Catalysed by phosphoserine aminotransferase: serC (OED52_03860).
3) O-Phospho-L-serine => L-Serine. O-Phospho-L-serine + H2O <=> L-Serine + Orthophosphate (R00582, EC 3.1.3.3). Catalysed by phosphoserine phosphatase: serB (OED52_13340).

[Reaction sequence 2]
1) Glycine + Lipoylprotein <=> [Protein]-S8-aminomethyldihydrolipoyllysine + CO2 (R03425, EC 1.4.4.2). Catalysed by glycine cleavage system P protein (glycine dehydrogenase): gcvP (OED52_11165).
2) [Protein]-S8-aminomethyldihydrolipoyllysine + Tetrahydrofolate <=> Dihydrolipoylprotein + 5,10-Methylenetetrahydrofolate + Ammonia (R04125, EC 2.1.2.10). Catalysed by glycine cleavage system T protein (aminomethyltransferase): gcvT (OED52_12455).
3) Dihydrolipoylprotein => Lipoylprotein. Dihydrolipoylprotein + NAD+ <=> Lipoylprotein + NADH + H+ (R03815, EC 1.8.1.4). Catalysed by dihydrolipoyl dehydrogenase: lpdA (OED52_16445).
4) From the substrate of step 2: Glycine + Tetrahydrofolate => Ammonia + 5,10-Methylenetetrahydrofolate. Glycine + Tetrahydrofolate + NAD+ <=> 5,10-Methylenetetrahydrofolate + Ammonia + CO2 + NADH + H+ (R01221, EC 1.4.1.27). Catalysed by glycine cleavage system P protein (glycine dehydrogenase): gcvP; dihydrolipoyl dehydrogenase: lpdA; glycine cleavage system T protein (aminomethyltransferase): gcvT; glycine cleavage system H protein: gcvH (OED52_11190).

[Further reactions]
L-Aspartate 4-semialdehyde => L-2,4-Diaminobutanoate. L-Glutamate + L-Aspartate 4-semialdehyde <=> 2-Oxoglutarate + L-2,4-Diaminobutanoate (R06977, EC 2.6.1.76). Catalysed by diaminobutyrate-2-oxoglutarate transaminase: ectB (OED52_08200).
L-2,4-Diaminobutanoate => N(gamma)-Acetyldiaminobutyrate. L-2,4-Diaminobutanoate + Acetyl-CoA <=> N(gamma)-Acetyldiaminobutyrate + CoA (R06978, EC 2.3.1.178). Catalysed by L-2,4-diaminobutyric acid acetyltransferase: ectA (OED52_08205).
L-Homoserine => O-Phospho-L-homoserine. ATP + L-Homoserine <=> ADP + O-Phospho-L-homoserine (R01771, EC 2.7.1.39). Catalysed by homoserine kinase: thrB (OED52_07330).
O-Phospho-L-homoserine => L-Threonine. O-Phospho-L-homoserine + H2O <=> L-Threonine + Orthophosphate (R01466, EC 4.2.3.1). Catalysed by threonine synthase: thrC (OED52_07325).
Sarcosine => Glycine. Sarcosine + H2O + Oxygen <=> Glycine + Formaldehyde + Hydrogen peroxide (R00610, EC 1.5.3.1). Catalysed by sarcosine oxidase: OED52_17105.
L-Serine => Pyruvate. L-Serine <=> Pyruvate + Ammonia (R00220, EC 4.3.1.19). Catalysed by threonine dehydratase: ilvA (OED52_12075).
Aminoacetone => Methylglyoxal. Aminoacetone + H2O + Oxygen <=> Methylglyoxal + Ammonia + Hydrogen peroxide (R02529, EC 1.4.3.21). Catalysed by primary-amine oxidase: OED52_16540.
L-Threonine => 2-Oxobutanoate. L-Threonine <=> 2-Oxobutanoate + Ammonia (R00996, EC 4.3.1.19). Catalysed by threonine dehydratase: ilvA.
L-Serine => L-Tryptophan. L-Serine + Indoleglycerol phosphate <=> L-Tryptophan + D-Glyceraldehyde 3-phosphate + H2O (R02722, EC 4.2.1.20). Catalysed by tryptophan synthase alpha chain: trpA (OED52_11770); tryptophan synthase beta chain: OED52_06095.

The pathway described above: Glycine, serine and threonine metabolism - Rhodococcus sacchari
KEGG pathway rsf00260
Class: Metabolism > Amino acid metabolism

[Modules complete in this genome]
Serine biosynthesis, glycerate-3P => serine (M00020)
Ectoine biosynthesis, aspartate => ectoine (M00033)
Glycine cleavage system (M00621)
